Glycerophospholipid metabolism in Limnobaculum zhutongyuii

Class: Membrane lipid metabolism. Proteins placed by automatic annotation (unreviewed entries).

Member: glycerol-3-phosphate dehydrogenase [NAD(P)(+)] (EC 1.1.1.94); glycerol-3-phosphate dehydrogenase (NAD(+)) (EC 1.1.1.8). Genes: gpsA (EKN56_19380, A0A411WQ66)
  sn-glycerol 3-phosphate + NAD(+) = dihydroxyacetone phosphate + NADH + H(+) [RHEA:11092]
  sn-glycerol 3-phosphate + NADP(+) = dihydroxyacetone phosphate + NADPH + H(+) [RHEA:11096]
